Organism: Oryza sativa Japonica Group
Source: MapMan bin assignment (MapMan store resource 541)

Genes assigned to this bin (1):
- LOC4333857 (uncharacterized LOC4333857)

MapMan bin: Protein homeostasis > ubiquitin-proteasome system > ubiquitin-fold protein conjugation > ubiquitin conjugation (ubiquitylation) > ubiquitin-ligase E3 activities > RING-domain E3 ligase activities > E3 ubiquitin ligase (PPRT)
Identifier: 19.2.2.1.4.3.12
Parent bin: Protein homeostasis > ubiquitin-proteasome system > ubiquitin-fold protein conjugation > ubiquitin conjugation (ubiquitylation) > ubiquitin-ligase E3 activities > RING-domain E3 ligase activities
